glysoja_008002 targets
Glycine soja, PlantRegMap

Method: promoter motif matches that lie in conserved elements or pass the FunTFBS conservation filter

Targets with a functional binding site (FunTFBS) (45):
glysoja_027762, glysoja_015366, glysoja_004877, glysoja_040722, glysoja_002333, glysoja_047910, glysoja_012999, glysoja_002625, glysoja_021207, glysoja_027821, glysoja_009988, glysoja_020632, glysoja_030892, glysoja_046478, glysoja_043133, glysoja_008127, glysoja_049945, glysoja_002477, glysoja_009265, glysoja_015227, glysoja_022633, glysoja_005409, glysoja_016202, glysoja_008839, glysoja_047385,
glysoja_026066, glysoja_047750, glysoja_022819, glysoja_016294, glysoja_043643, glysoja_018373, glysoja_036067, glysoja_028462, glysoja_025388, glysoja_032891, glysoja_023467, glysoja_001916, glysoja_002976, glysoja_002476, glysoja_037793, glysoja_048738, glysoja_025495, glysoja_021677, glysoja_009865, glysoja_038155

Targets with a motif in a conserved element (44):
glysoja_017296, glysoja_000820, glysoja_002500, glysoja_006982, glysoja_021550, glysoja_030267, glysoja_018677, glysoja_031817, glysoja_041623, glysoja_040407, glysoja_026109, glysoja_037589, glysoja_005348, glysoja_046255, glysoja_030334, glysoja_012263, glysoja_015698, glysoja_035466, glysoja_025775, glysoja_029973, glysoja_008679, glysoja_016051, glysoja_047582, glysoja_037395, glysoja_003979,
glysoja_002335, glysoja_018733, glysoja_009423, glysoja_006791, glysoja_005740, glysoja_049781, glysoja_014139, glysoja_009324, glysoja_004875, glysoja_025625, glysoja_016038, glysoja_044697, glysoja_031946, glysoja_036529, glysoja_006480, glysoja_002015, glysoja_031043, glysoja_046202, glysoja_020846
